Organism: Vaccinium macrocarpon
Source: MapMan bin assignment (PLAZA 5.0)

Genes assigned to this bin (1):
- vmacro03906

MapMan bin: Multi-process regulation > Programmed Cell Death (PCD) system > PCD regulatory protein (NSL1)
Identifier: 27.2.12
Parent bin: Multi-process regulation > Programmed Cell Death (PCD) system
